Phagosome in Kluyveromyces lactis
Subsystem of ecModel (Yeast-Species-GEMs, ec_Kluyveromyces_lactis_GEM), a genome-scale metabolic model of Kluyveromyces lactis. It holds 10 reactions and 15 genes.

1. PI 3-P 5-kinase (1-16:0, 2-16:1), vacuolar membrane, EC 2.7.1.150
   ATP + 1-phosphatidyl-1D-myo-inositol 3-phosphate (1-16:0, 2-16:1) -> H+ + ADP + 1-phosphatidyl-1D-myo-inositol 3,5-bisphosphate (1-16:0, 2-16:1)  (vacuolar membrane)
   Genes: FAB1

2. PI 3-P 5-kinase (1-16:1, 2-16:1), vacuolar membrane, EC 2.7.1.150
   ATP + 1-phosphatidyl-1D-myo-inositol 3-phosphate (1-16:1, 2-16:1) -> H+ + ADP + 1-phosphatidyl-1D-myo-inositol 3,5-bisphosphate (1-16:1, 2-16:1)  (vacuolar membrane)
   Genes: FAB1

3. PI 3-P 5-kinase (1-18:0, 2-16:1), vacuolar membrane, EC 2.7.1.150
   ATP + 1-phosphatidyl-1D-myo-inositol 3-phosphate (1-18:0, 2-16:1) -> H+ + ADP + 1-phosphatidyl-1D-myo-inositol 3,5-bisphosphate (1-18:0, 2-16:1)  (vacuolar membrane)
   Genes: FAB1

4. PI 3-P 5-kinase (1-18:1, 2-16:1), vacuolar membrane, EC 2.7.1.150
   ATP + 1-phosphatidyl-1D-myo-inositol 3-phosphate (1-18:1, 2-16:1) -> H+ + ADP + 1-phosphatidyl-1D-myo-inositol 3,5-bisphosphate (1-18:1, 2-16:1)  (vacuolar membrane)
   Genes: FAB1

5. PI 3-P 5-kinase (1-16:0, 2-18:1), vacuolar membrane, EC 2.7.1.150
   ATP + 1-phosphatidyl-1D-myo-inositol 3-phosphate (1-16:0, 2-18:1) -> H+ + ADP + 1-phosphatidyl-1D-myo-inositol 3,5-bisphosphate (1-16:0, 2-18:1)  (vacuolar membrane)
   Genes: FAB1

6. PI 3-P 5-kinase (1-16:1, 2-18:1), vacuolar membrane, EC 2.7.1.150
   ATP + 1-phosphatidyl-1D-myo-inositol 3-phosphate (1-16:1, 2-18:1) -> H+ + ADP + 1-phosphatidyl-1D-myo-inositol 3,5-bisphosphate (1-16:1, 2-18:1)  (vacuolar membrane)
   Genes: FAB1

7. PI 3-P 5-kinase (1-18:0, 2-18:1), vacuolar membrane, EC 2.7.1.150
   ATP + 1-phosphatidyl-1D-myo-inositol 3-phosphate (1-18:0, 2-18:1) -> H+ + ADP + 1-phosphatidyl-1D-myo-inositol 3,5-bisphosphate (1-18:0, 2-18:1)  (vacuolar membrane)
   Genes: FAB1

8. PI 3-P 5-kinase (1-18:1, 2-18:1), vacuolar membrane, EC 2.7.1.150
   ATP + 1-phosphatidyl-1D-myo-inositol 3-phosphate (1-18:1, 2-18:1) -> H+ + ADP + 1-phosphatidyl-1D-myo-inositol 3,5-bisphosphate (1-18:1, 2-18:1)  (vacuolar membrane)
   Genes: FAB1

9. V-ATPase, Golgi, EC 3.1.-.-, 3.6.3.14
   ATP [cytoplasm] + H+ [cytoplasm] + H2O [cytoplasm] -> ADP [cytoplasm] + 2 H+ [Golgi] + phosphate [cytoplasm]
   Genes: VMA2 and VMA1 and VMA3 and VMA8 and VMA7 and VMA16 and VMA10 and VMA5 and VMA6 and STV1 and VMA4 and VMA11 and VMA13

10. V-ATPase, vacuole, EC 3.1.-.-, 3.6.3.14
   ATP [cytoplasm] + H+ [cytoplasm] + H2O [cytoplasm] -> ADP [cytoplasm] + 2 H+ [vacuole] + phosphate [cytoplasm]
   Genes: VMA2 and VMA1 and VMA3 and VMA8 and VMA7 and VMA16 and VMA10 and VMA5 and VMA6 and VPH1 and VMA4 and VMA11 and VMA13